N(7)-methylguanine-tRNA biosynthesis in Uncinocarpus reesii 1704

Class: tRNA modification. Proteins placed by automatic annotation (unreviewed entries).

Member: tRNA (guanine(46)-N(7))-methyltransferase (EC 2.1.1.33). Genes: TRM8 (UREG_05807, C4JTL8)
  guanosine(46) in tRNA + S-adenosyl-L-methionine = N(7)-methylguanosine(46) in tRNA + S-adenosyl-L-homocysteine [RHEA:42708]
Other members. Genes: UREG_06664 (C4JVS2)
